Organism: Enterocloster lavalensis. Proteins placed by automatic annotation (unreviewed entries).

Member: ethanolamine ammonia-lyase (EC 4.3.1.7). Genes: eutB (SAMN05216313_111107, A0A1I0GDL0), eutC (SAMN05216313_111108, A0A1I0GDT9)
  ethanolamine = acetaldehyde + NH4(+) [RHEA:15313]

Pathway: ethanolamine degradation (amine and polyamine degradation) in Enterocloster lavalensis.
